Pathway: Galactose metabolism - Terribacillus saccharophilus
KEGG pathway tap00052
Organism: Terribacillus saccharophilus (Prokaryotes > Bacteria > Bacilli > Terribacillus)
Genes are placed on KEGG's reference pathway by orthology. The organism may not use every step.
Class: Metabolism > Carbohydrate metabolism

Galactose degradation, Leloir pathway, galactose => alpha-D-glucose-1P (module M00632, complete in this genome):
Step 1: D-Galactose <=> alpha-D-Galactose (R10619, EC 5.1.3.3). Catalysed by aldose 1-epimerase: GZ22_13790.
Step 2: alpha-D-Galactose => alpha-D-Galactose 1-phosphate. ATP + alpha-D-Galactose <=> ADP + alpha-D-Galactose 1-phosphate (R01092, EC 2.7.1.6). Catalysed by galactokinase: GZ22_13800.
Step 3: alpha-D-Galactose 1-phosphate + UDP-glucose <=> UDP-alpha-D-galactose + D-Glucose 1-phosphate. UDP-glucose + alpha-D-Galactose 1-phosphate <=> D-Glucose 1-phosphate + UDP-alpha-D-galactose (R00955, EC 2.7.7.12). Catalysed by UDPglucose--hexose-1-phosphate uridylyltransferase: GZ22_13795.
Step 4: UDP-alpha-D-galactose <=> UDP-glucose. UDP-glucose <=> UDP-alpha-D-galactose (R00291, EC 5.1.3.2). Catalysed by UDP-glucose 4-epimerase: GZ22_13995, GZ22_15635.

Further reactions:
D-Tagatose 6-phosphate <=> D-Tagatose 1,6-bisphosphate. D-Tagatose 6-phosphate + ATP <=> D-Tagatose 1,6-bisphosphate + ADP (R03236, EC 2.7.1.11). Catalysed by 6-phosphofructokinase 1: GZ22_10815, GZ22_16205.
D-Tagatose 6-phosphate <=> D-Tagatose 1,6-bisphosphate. CTP + D-Tagatose 6-phosphate <=> CDP + D-Tagatose 1,6-bisphosphate (R03237, EC 2.7.1.11). Catalysed by 6-phosphofructokinase 1: GZ22_10815, GZ22_16205.
D-Tagatose 6-phosphate <=> D-Tagatose 1,6-bisphosphate. UTP + D-Tagatose 6-phosphate <=> UDP + D-Tagatose 1,6-bisphosphate (R03238, EC 2.7.1.11). Catalysed by 6-phosphofructokinase 1: GZ22_10815, GZ22_16205.
D-Tagatose 6-phosphate <=> D-Tagatose 1,6-bisphosphate. ITP + D-Tagatose 6-phosphate <=> IDP + D-Tagatose 1,6-bisphosphate (R03239, EC 2.7.1.11). Catalysed by 6-phosphofructokinase 1: GZ22_10815, GZ22_16205.
Galactitol => Galactitol 1-phosphate. Galactitol + Protein N(pi)-phospho-L-histidine <=> Galactitol 1-phosphate + Protein histidine (R05570, EC 2.7.1.200). Catalysed by galactitol PTS system EIIA component: GZ22_11005; galactitol PTS system EIIB component: GZ22_11000; galactitol PTS system EIIC component: gatC (GZ22_10995).
D-Galactose <=> D-Tagatose (R13545, EC 5.3.1.4). Catalysed by L-arabinose isomerase: GZ22_02575, GZ22_08840.
Lactose => alpha-D-Glucose + D-Galactose. Lactose + H2O <=> alpha-D-Glucose + D-Galactose (R01678, EC 3.2.1.23). Catalysed by beta-galactosidase: GZ22_05570.
alpha-D-Glucose <=> alpha-D-Glucose 6-phosphate. ATP + alpha-D-Glucose <=> ADP + alpha-D-Glucose 6-phosphate (R01786, EC 2.7.1.2). Catalysed by glucokinase: GZ22_09170.
Lactose => Lactose 6'-phosphate. Protein N(pi)-phospho-L-histidine + Lactose <=> Protein histidine + Lactose 6'-phosphate (R04393, EC 2.7.1.207). Catalysed by lactose PTS system EIIA component: GZ22_12250; lactose PTS system EIICB component: GZ22_12255.
Lactose 6'-phosphate => D-Galactose 6-phosphate. Lactose 6'-phosphate + H2O <=> beta-D-Glucose + D-Galactose 6-phosphate (R03256, EC 3.2.1.85). Catalysed by 6-phospho-beta-galactosidase: GZ22_12245.
Galactan => D-Galactose. Galactan + H2O <=> D-Galactose + Galactan (R01105, EC 3.2.1.23). Catalysed by beta-galactosidase: GZ22_05570; beta-galactosidase: GZ22_13825.
alpha-D-Galactosyl-(1->3)-1D-myo-inositol <=> D-Galactose + myo-Inositol. alpha-D-Galactosyl-(1->3)-1D-myo-inositol + H2O <=> myo-Inositol + D-Galactose (R01194, EC 3.2.1.22). Catalysed by alpha-galactosidase: GZ22_02375; alpha-galactosidase: GZ22_13680.
Raffinose => Sucrose. Raffinose + H2O <=> D-Galactose + Sucrose (R01103, EC 3.2.1.22). Catalysed by alpha-galactosidase: GZ22_02375; alpha-galactosidase: GZ22_13680.
Sucrose => D-Glucose + D-Fructose. Sucrose + H2O <=> D-Fructose + D-Glucose (R00801, EC 3.2.1.10). Catalysed by oligo-1,6-glucosidase: GZ22_12780.
Melibiose => D-Galactose + D-Glucose. Melibiose + H2O <=> D-Galactose + D-Glucose (R01101, EC 3.2.1.22). Catalysed by alpha-galactosidase: GZ22_02375; alpha-galactosidase: GZ22_13680.
Stachyose => D-Galactose + Raffinose. Stachyose + H2O <=> Raffinose + D-Galactose (R03634, EC 3.2.1.22). Catalysed by alpha-galactosidase: GZ22_02375; alpha-galactosidase: GZ22_13680.
D-Gal alpha 1->6D-Gal alpha 1->6D-Glucose => Melibiose + D-Galactose. D-Gal alpha 1->6D-Gal alpha 1->6D-Glucose + H2O <=> D-Galactose + Melibiose (R05549, EC 3.2.1.22). Catalysed by alpha-galactosidase: GZ22_02375; alpha-galactosidase: GZ22_13680.
D-Glucose 1-phosphate <=> UDP-glucose. UTP + D-Glucose 1-phosphate <=> Diphosphate + UDP-glucose (R00289, EC 2.7.7.9). Catalysed by UTP--glucose-1-phosphate uridylyltransferase: GZ22_15695.
D-Glucose 1-phosphate <=> alpha-D-Glucose 6-phosphate (R00959, EC 5.4.2.2). Catalysed by phosphoglucomutase: GZ22_15000.
3-beta-D-Galactosyl-sn-glycerol <=> Glycerol + D-Galactose. 3-beta-D-Galactosyl-sn-glycerol + H2O <=> D-Galactose + Glycerol (R01104, EC 3.2.1.22). Catalysed by alpha-galactosidase: GZ22_02375; alpha-galactosidase: GZ22_13680.
Epimelibiose <=> D-Mannose + D-Galactose. Epimelibiose + H2O <=> D-Mannose + D-Galactose (R01329, EC 3.2.1.22). Catalysed by alpha-galactosidase: GZ22_02375; alpha-galactosidase: GZ22_13680.
Melibiitol <=> D-Sorbitol + D-Galactose. Melibiitol + H2O <=> D-Sorbitol + D-Galactose (R02926, EC 3.2.1.22). Catalysed by alpha-galactosidase: GZ22_02375; alpha-galactosidase: GZ22_13680.

Modules complete in this genome:
Galactose degradation, Leloir pathway, galactose => alpha-D-glucose-1P (M00632)
UDP-Gal biosynthesis, Gal => UDP-Gal (M00554)
